Organism: Chinchilla lanigera
Source: Rat Genome Database Pathway Ontology annotations
Evidence codes: ISO sequence orthology

Genes annotated directly (1):
- Pink1 (PTEN induced kinase 1): ISO PMID:21613270

Further genes annotated to more specific terms (47):
Kif1b, Dctn6, Mief1, Phb2, Dctn1, Dynlt1, Dynlrb2, Dctn4, Actb, Mtfp1, Stoml2, Trak2, Pld6, Capza1, Dctn3, Sh3glb1, Dctn5, Snph, Dync1li1, Dynlt3, Kif5a, Sybu, Rhot1, Dctn2, Dynll2,
Opa1, Fez1, Dync1i1, Mff, Mief2, Actr1a, Trak1, Gdap1, Dynlrb1, Kif5b, Fis1, Rhot2, Dync1i2, Dync1h1, Kif5c, Ranbp2, Dnm1l, Dynll1, Mfn1, Mfn2, Actr10, Dync1li2

Pathway: mitochondria dynamics pathway
The interplay of mitochondria fission and fusion and mitochondria trafficking to properly respond to cellular needs. Mitochondria tend to form reticular networks, regulated through the coordination of fission, fusion and redistribution.
Identifier: PW:0001961
Parent terms: part of mitochondria homeostasis pathway
Child terms with annotated genes: mitochondria fission pathway (8); mitochondria fusion pathway (6); mitochondria transport pathway (33)
